A KEGG organism pathway
Organism: Pezoporus occidentalis (night parrot) (Eukaryotes > Animals > Birds > Psittaciformes)
Genes are placed on KEGG's reference pathway by orthology. The organism may not use every step.
Only part of this genome's gene assignments is listed here.

Interactions and regulation (reference wiring, genes placed by orthology):
Key: -> activation, -| inhibition, => induced expression, =| repressed expression, --- binding, -+- dissociation, ..> indirect effect, -/- lost interaction, ... state change.
L-Noradrenaline -> ADRB1
ADRB1 -> GNAS
GNAS -> ADCY1 group (ADCY1, ADCY2, ADCY3, ADCY5, ADCY6, ADCY7, ADCY8, ADCY9)
ADCY1 group -> RAPGEF3/RAPGEF4
RAPGEF3/RAPGEF4 -> MAPK13 group (MAPK13, MAPK14, MAPK12, MAPK11)
L-Adrenaline -> ADRB1
Isoproterenol -> ADRB1
KCNK2 --- POPDC2/POPDC3
3',5'-Cyclic AMP -> PRKACB; POPDC2/POPDC3
PRKACB -> ATP1B4/ATP1B1/ATP1B3; SLC9A1; KCNQ1/KCNE1/134162099 [KCNQ1]; ATP2B4/ATP2B2/ATP2B1; SCN4B/134165051 [SCN5A]; CACNA1C group (CACNA1C, CACNA1D, CACNA1S, CACNA2D3, CACNG1, CACNG3, CACNG7); RYR2; PLN; PPP1R1A; ATF4 group (ATF4, CREB3L2, CREB3L3, CREB3L1, CREB5) (phosphorylation)
PLN --- ATP2A3/ATP2A2/ATP2A1
PPP1R1A -| PPP1CC/PPP1CA/PPP1CB
PPP1CC/PPP1CA/PPP1CB -> PLN (dephosphorylation)
GNAI2/GNAI3/134170540 [GNAI] -> MAPK1; PIK3CG/PIK3R6/PIK3R5
PIK3CG/PIK3R6/PIK3R5 -> AKT1/AKT3/AKT2
PPP2CB group (PPP2CB, PPP2CA, PPP2R2A, PPP2R2B, PPP2R2D, PPP2R2C, PPP2R3A, PPP2R3C, PPP2R3B, PPP2R5D, PPP2R5C, PPP2R5E, PPP2R5A) -| CACNA1C group; RYR2 (dephosphorylation)
Calcium cation -> CALM2/CALML4/134171713 [CALM]; RYR2
CALM2/CALML4/134171713 [CALM] -> CAMK2A/CAMK2D/CAMK2G
CAMK2A/CAMK2D/CAMK2G -> SCN4B/134165051 [SCN5A]; CACNA1C group; RYR2 (phosphorylation)
PPP1CC/PPP1CA/PPP1CB -| CACNA1C group; RYR2 (dephosphorylation)
TNNT2 -+- ACTC1
ACTC1 --- MYL2 group (MYL2, MYL3, 134167514 [MYH6_7], 134166977 [MYL4])
PPP2CB group -| PPP1R1A (dephosphorylation)
AGTR1/AGTR2 -> 134175232 [GNAQ]
134175232 [GNAQ] -> PLCB4/PLCB1/PLCB2
PLCB4/PLCB1/PLCB2 -> Diacylglycerol; D-myo-Inositol 1,4,5-trisphosphate
Diacylglycerol -> PRKCA
PRKCA -> PPP1R1A (phosphorylation)
PRKCA -> MAPK1
L-Noradrenaline -> ADRA1B/ADRA1D
ADRA1B/ADRA1D -> 134175232 [GNAQ]
L-Adrenaline -> ADRA1B/ADRA1D
TPM4/134170684 [TPM3] --- ACTC1
Calcium cation -> PRKCA

Genes:
ATP1B4 (134160906): sodium/potassium-transporting ATPase subunit beta [K01540]
ATP1B1 (134164104): sodium/potassium-transporting ATPase subunit beta [K01540]
ATP1B3 (134174227): sodium/potassium-transporting ATPase subunit beta [K01540]
BCL2 (134163148): apoptosis regulator Bcl-2 [K02161]
134171713: calmodulin [K02183]
CALM2 (134173231): calmodulin [K02183]
CALML4 (134176031): calmodulin [K02183]
PRKCA (134160514): classical protein kinase C alpha type [K02677; EC 2.7.11.13]
ADRA1B (134156914): adrenergic receptor alpha-1B [K04136]
ADRA1D (134174834): adrenergic receptor alpha-1D [K04137]
ADRB1 (134158194): adrenergic receptor beta-1 [K04141]
AGTR1 (134155577): angiotensin II receptor type 1 [K04166]
AGTR2 (134160624): angiotensin II receptor type 2 [K04167]
PRKACB (134159837): protein kinase A [K04345; EC 2.7.11.11]
RAPGEF4 (134156605): Rap guanine nucleotide exchange factor 4 [K04351]
PPP2R2A (134162793): serine/threonine-protein phosphatase 2A regulatory subunit B [K04354]
PPP2R2B (134168263): serine/threonine-protein phosphatase 2A regulatory subunit B [K04354]
PPP2R2D (134172210): serine/threonine-protein phosphatase 2A regulatory subunit B [K04354]
PPP2R2C (134172854): serine/threonine-protein phosphatase 2A regulatory subunit B [K04354]
MAPK1 (134170228): mitogen-activated protein kinase 1/3 [K04371; EC 2.7.11.24]
ATF4 (134164569): cyclic AMP-dependent transcription factor ATF-4 [K04374]
PPP2CB (134168191): serine/threonine-protein phosphatase 2A catalytic subunit [K04382; EC 3.1.3.16]
PPP2CA (134173746): serine/threonine-protein phosphatase 2A catalytic subunit [K04382; EC 3.1.3.16]
MAPK13 (134167212): p38 MAP kinase [K04441; EC 2.7.11.24]
MAPK14 (134167214): p38 MAP kinase [K04441; EC 2.7.11.24]
MAPK12 (134171733): p38 MAP kinase [K04441; EC 2.7.11.24]
MAPK11 (134171735): p38 MAP kinase [K04441; EC 2.7.11.24]
AKT1 (134168417): RAC serine/threonine-protein kinase [K04456; EC 2.7.11.1]
AKT3 (134173394): RAC serine/threonine-protein kinase [K04456; EC 2.7.11.1]
AKT2 (134174047): RAC serine/threonine-protein kinase [K04456; EC 2.7.11.1]
CAMK2A (134159216): calcium/calmodulin-dependent protein kinase (CaM kinase) II [K04515; EC 2.7.11.17]
CAMK2D (134164768): calcium/calmodulin-dependent protein kinase (CaM kinase) II [K04515; EC 2.7.11.17]
CAMK2G (134174512): calcium/calmodulin-dependent protein kinase (CaM kinase) II [K04515; EC 2.7.11.17]
GNAI2 (134159562): guanine nucleotide-binding protein G(i) subunit alpha [K04630]
134170540: guanine nucleotide-binding protein G(i) subunit alpha [K04630]
GNAI3 (134172679): guanine nucleotide-binding protein G(i) subunit alpha [K04630]
GNAS (134156257): guanine nucleotide-binding protein G(s) subunit alpha [K04632]
134175232: guanine nucleotide-binding protein G(q) subunit alpha [K04634]
134165051: voltage-gated sodium channel type V alpha [K04838]
SCN4B (134158565): voltage-gated sodium channel type IV beta [K04848]
CACNA1C (134162615): voltage-dependent calcium channel L type alpha-1C [K04850]
CACNA1D (134159576): voltage-dependent calcium channel L type alpha-1D [K04851]
CACNA1S (134171893): voltage-dependent calcium channel L type alpha-1S [K04857]
CACNA2D3 (134159607): voltage-dependent calcium channel alpha-2/delta-3 [K04860]
CACNG1 (134160521): voltage-dependent calcium channel gamma-1 [K04866]
CACNG3 (134161690): voltage-dependent calcium channel gamma-3 [K04868]
CACNG7 (134174503): voltage-dependent calcium channel gamma-7 [K04872]
KCNE1 (134165501): potassium voltage-gated channel Isk-related subfamily E member 1 [K04894]
KCNK2 (134173236): potassium channel subfamily K member 2 [K04913]
KCNQ1 (134158947): potassium voltage-gated channel KQT-like subfamily member 1 [K04926]
134162099: potassium voltage-gated channel KQT-like subfamily member 1 [K04926]
RYR2 (134173414): ryanodine receptor 2 [K04962]
SLC9A1 (134172144): solute carrier family 9 (sodium/hydrogen exchanger), member 1 [K05742]
ATP2B4 (134157000): P-type Ca2+ transporter type 2B [K05850; EC 7.2.2.10]
ATP2B2 (134164384): P-type Ca2+ transporter type 2B [K05850; EC 7.2.2.10]
ATP2B1 (134171417): P-type Ca2+ transporter type 2B [K05850; EC 7.2.2.10]
PLN (134170741): phospholamban [K05852]
ATP2A3 (134161779): P-type Ca2+ transporter type 2A [K05853; EC 7.2.2.10]
ATP2A2 (134167339): P-type Ca2+ transporter type 2A [K05853; EC 7.2.2.10]
ATP2A1 (134175992): P-type Ca2+ transporter type 2A [K05853; EC 7.2.2.10]
PLCB4 (134159371): phosphatidylinositol phospholipase C, beta [K05858; EC 3.1.4.11]
PLCB1 (134159403): phosphatidylinositol phospholipase C, beta [K05858; EC 3.1.4.11]
PLCB2 (134166034): phosphatidylinositol phospholipase C, beta [K05858; EC 3.1.4.11]
PPP1CC (134161501): serine/threonine-protein phosphatase PP1 catalytic subunit [K06269; EC 3.1.3.16]
PPP1CA (134170661): serine/threonine-protein phosphatase PP1 catalytic subunit [K06269; EC 3.1.3.16]
PPP1CB (134173232): serine/threonine-protein phosphatase PP1 catalytic subunit [K06269; EC 3.1.3.16]
RAPGEF3 (134169468): Rap guanine nucleotide exchange factor 3 [K08014]
ADCY1 (134167098): adenylate cyclase 1 [K08041; EC 4.6.1.1]
ADCY2 (134159671): adenylate cyclase 2 [K08042; EC 4.6.1.1]
ADCY3 (134163599): adenylate cyclase 3 [K08043; EC 4.6.1.1]
ADCY5 (134157762): adenylate cyclase 5 [K08045; EC 4.6.1.1]
ADCY6 (134169781): adenylate cyclase 6 [K08046; EC 4.6.1.1]
ADCY7 (134164880): adenylate cyclase 7 [K08047; EC 4.6.1.1]
ADCY8 (134167877): adenylate cyclase 8 [K08048; EC 4.6.1.1]
ADCY9 (134172437): adenylate cyclase 9 [K08049; EC 4.6.1.1]
PPP1R1A (134173323): protein phosphatase 1 regulatory subunit 1A [K08050]
CREB5 (134155187): cyclic AMP-responsive element-binding protein 5 [K09047]
CREB3L2 (134162549): cyclic AMP-responsive element-binding protein 3 [K09048]
CREB3L3 (134166985): cyclic AMP-responsive element-binding protein 3 [K09048]
CREB3L1 (134172588): cyclic AMP-responsive element-binding protein 3 [K09048]
134170684: tropomyosin 3 [K09290]
MYL2 (134161511): myosin regulatory light chain 2 [K10351]
TPM4 (134163660): tropomyosin 4 [K10375]
PPP2R3A (134157526): serine/threonine-protein phosphatase 2A regulatory subunit B'' [K11583]
PPP2R3C (134166055): serine/threonine-protein phosphatase 2A regulatory subunit B'' [K11583]
PPP2R3B (134168676): serine/threonine-protein phosphatase 2A regulatory subunit B'' [K11583]
PPP2R5D (134157132): serine/threonine-protein phosphatase 2A regulatory subunit B' [K11584]
PPP2R5C (134168361): serine/threonine-protein phosphatase 2A regulatory subunit B' [K11584]
PPP2R5E (134169854): serine/threonine-protein phosphatase 2A regulatory subunit B' [K11584]
PPP2R5A (134173269): serine/threonine-protein phosphatase 2A regulatory subunit B' [K11584]
TNNT2 (134166855): troponin T, cardiac muscle [K12045]
ACTC1 (134164009): actin, alpha cardiac muscle [K12314]
MYL3 (134156140): myosin light chain 3 [K12749]
134166977: myosin light chain 4 [K12750]
134167514: myosin heavy chain 6/7 [K17751]
PIK3CG (134173845): phosphatidylinositol-4,5-bisphosphate 3-kinase catalytic subunit gamma [K21289; EC 2.7.1.153]
PIK3R6 (134159517): phosphoinositide-3-kinase regulatory subunit 5/6 [K21290]
PIK3R5 (134159523): phosphoinositide-3-kinase regulatory subunit 5/6 [K21290]
POPDC2 (134163773): popeye domain-containing protein 2 [K26206]
POPDC3 (134166702): popeye domain-containing protein 3 [K26207]

The pathway described above: Adrenergic signaling in cardiomyocytes - Pezoporus occidentalis (night parrot)
KEGG pathway pocc04261
Class: Organismal Systems > Circulatory system
